L-arginine biosynthesis in Phytophthora aleatoria

Class: Amino-acid biosynthesis. Proteins placed by automatic annotation (unreviewed entries).

Sub-pathway: N(2)-acetyl-L-ornithine from L-glutamate
Step 1 of 4: amino-acid N-acetyltransferase (EC 2.3.1.1). Genes: JG688_00006501 (A0A8J5IYH9)
  L-glutamate + acetyl-CoA = N-acetyl-L-glutamate + CoA + H(+) [RHEA:24292]
Step 1 of 4: amino-acid N-acetyltransferase (EC 2.3.1.1); glutamate N-acetyltransferase (EC 2.3.1.35). Genes: JG688_00015360 (A0A8J5M2R1)
  L-glutamate + acetyl-CoA = N-acetyl-L-glutamate + CoA + H(+) [RHEA:24292]
  N(2)-acetyl-L-ornithine + L-glutamate = N-acetyl-L-glutamate + L-ornithine [RHEA:15349]
Step 2 of 4: acetylglutamate kinase (EC 2.7.2.8); N-acetyl-gamma-glutamyl-phosphate reductase (EC 1.2.1.38). Genes: JG688_00004723 (A0A8J5MHX3)
  N-acetyl-L-glutamate + ATP = N-acetyl-L-glutamyl 5-phosphate + ADP [RHEA:14629]
  N-acetyl-L-glutamate 5-semialdehyde + phosphate + NADP(+) = N-acetyl-L-glutamyl 5-phosphate + NADPH + H(+) [RHEA:21588]

Not placed at a step:
Other members. Genes: JG688_00012804 (A0A8J5IY26)
